Fatty acid biosynthesis in Candidatus Magnetobacterium bavaricum

Class: Lipid metabolism. Proteins placed by automatic annotation (unreviewed entries).

Member: beta-ketoacyl-[acyl-carrier-protein] synthase III (EC 2.3.1.180). Genes: fabH (MBAV_005950, A0A0F3GMF9)
  malonyl-[ACP] + acetyl-CoA + H(+) = 3-oxobutanoyl-[ACP] + CO2 + CoA [RHEA:12080]
Member: 3-oxoacyl-[acyl-carrier-protein] reductase (EC 1.1.1.100). Genes: MBAV_002201 (A0A0F3GUR1)
  a (3R)-hydroxyacyl-[ACP] + NADP(+) = a 3-oxoacyl-[ACP] + NADPH + H(+) [RHEA:17397]
Member: beta-ketoacyl-[acyl-carrier-protein] synthase I (EC 2.3.1.41); beta-ketoacyl-[acyl-carrier-protein] synthase II (EC 2.3.1.179). Genes: MBAV_002199 (A0A0F3GUF4)
  a fatty acyl-[ACP] + malonyl-[ACP] + H(+) = a 3-oxoacyl-[ACP] + holo-[ACP] + CO2 [RHEA:22836]
  (9Z)-hexadecenoyl-[ACP] + malonyl-[ACP] + H(+) = 3-oxo-(11Z)-octadecenoyl-[ACP] + holo-[ACP] + CO2 [RHEA:55040]
Other members. Genes: acpP (MBAV_002200, A0A0F3GUJ9), MBAV_001217 (A0A0F3GX83)
